L-threonine biosynthesis in Porphyromonas gulae

Class: Amino-acid biosynthesis. Proteins placed by automatic annotation (unreviewed entries).

Sub-pathway: L-threonine from L-aspartate
Step 1 of 5: aspartate kinase (EC 2.7.2.4). Genes: HR15_02775 (A0A0A2FSA9)
  L-aspartate + ATP = 4-phospho-L-aspartate + ADP [RHEA:23776]
Step 2 of 5: aspartate-semialdehyde dehydrogenase (EC 1.2.1.11). Genes: asd (HR15_07760, A0A099WWH3)
  L-aspartate 4-semialdehyde + phosphate + NADP(+) = 4-phospho-L-aspartate + NADPH + H(+) [RHEA:24284]
